Clusters of the STRING functional association network
Organism: Lupinus angustifolius

Mixed, incl. Protein of unknown function DUF3537, and Plant-type cell wall modification: TanjilG_19329, TanjilG_31838, TanjilG_31407, TanjilG_24139, TanjilG_24085, TanjilG_14746, TanjilG_11383, TanjilG_11385, TanjilG_20878, TanjilG_13648, TanjilG_16376, TanjilG_27358, TanjilG_06634, TanjilG_13233, TanjilG_13471
Mixed, incl. Protein of unknown function DUF3537, and Plant-type cell wall modification: TanjilG_31838, TanjilG_24085, TanjilG_14746, TanjilG_20878, TanjilG_16376, TanjilG_27358, TanjilG_06634
Mixed, incl. Acetylesterase activity, and Hydrophobic seed protein domain: TanjilG_07869, TanjilG_06443, TanjilG_14437, TanjilG_02297, TanjilG_28911, TanjilG_26234, TanjilG_27536, TanjilG_28575, TanjilG_22576, TanjilG_29082
Hydrophobic seed protein domain, and SGNH hydrolase-type esterase domain: TanjilG_07869, TanjilG_02297, TanjilG_26234, TanjilG_22576, TanjilG_29082
Mixed, incl. Wound-induced protein, and NFD6/NOXY2-like: TanjilG_20300, TanjilG_27425, TanjilG_12988, TanjilG_19694, TanjilG_27396, TanjilG_12874, TanjilG_13629, TanjilG_31155, TanjilG_30736, TanjilG_11731, TanjilG_03723, TanjilG_11744, TanjilG_24370, TanjilG_11742, TanjilG_13028, TanjilG_18263, TanjilG_06557, TanjilG_03639, TanjilG_11689, TanjilG_32456, TanjilG_13027, TanjilG_15150, TanjilG_18078, TanjilG_03638, TanjilG_03854, TanjilG_03564, TanjilG_06325, TanjilG_02153, TanjilG_23308, TanjilG_21231, TanjilG_06674, TanjilG_15715, TanjilG_20855, TanjilG_27344, TanjilG_02362, TanjilG_15256, TanjilG_31646, TanjilG_20605, TanjilG_16629, TanjilG_25988, TanjilG_25987, TanjilG_32333, TanjilG_05022, TanjilG_04041, TanjilG_03074, TanjilG_03026, TanjilG_28180, TanjilG_32081, TanjilG_28179, TanjilG_22782, TanjilG_22797, TanjilG_31675
Mixed, incl. Wound-induced protein, and NFD6/NOXY2-like: TanjilG_20300, TanjilG_27425, TanjilG_19694, TanjilG_27396, TanjilG_12874, TanjilG_31155, TanjilG_30736, TanjilG_11731, TanjilG_11744, TanjilG_24370, TanjilG_11742, TanjilG_18263, TanjilG_06557, TanjilG_03639, TanjilG_11689, TanjilG_32456, TanjilG_13027, TanjilG_15150, TanjilG_18078, TanjilG_03638, TanjilG_03854, TanjilG_03564, TanjilG_06325, TanjilG_02153, TanjilG_23308, TanjilG_21231, TanjilG_06674, TanjilG_15715, TanjilG_20855, TanjilG_27344, TanjilG_15256, TanjilG_31646, TanjilG_20605, TanjilG_25988, TanjilG_25987, TanjilG_03074, TanjilG_03026, TanjilG_28180, TanjilG_32081, TanjilG_28179, TanjilG_22782, TanjilG_31675
Mixed, incl. Wound-induced protein, and NFD6/NOXY2-like: TanjilG_20300, TanjilG_27425, TanjilG_27396, TanjilG_12874, TanjilG_31155, TanjilG_30736, TanjilG_11731, TanjilG_11744, TanjilG_24370, TanjilG_11742, TanjilG_06557, TanjilG_03639, TanjilG_11689, TanjilG_32456, TanjilG_15150, TanjilG_18078, TanjilG_03638, TanjilG_03854, TanjilG_03564, TanjilG_06325, TanjilG_02153, TanjilG_23308, TanjilG_21231, TanjilG_06674, TanjilG_15715, TanjilG_20855, TanjilG_27344, TanjilG_15256, TanjilG_31646, TanjilG_25988, TanjilG_25987, TanjilG_03074, TanjilG_03026, TanjilG_28180, TanjilG_32081, TanjilG_28179, TanjilG_31675
Mixed, incl. NFD6/NOXY2-like, and Knottin, scorpion toxin-like: TanjilG_20300, TanjilG_27425, TanjilG_27396, TanjilG_12874, TanjilG_31155, TanjilG_30736, TanjilG_11744, TanjilG_24370, TanjilG_03639, TanjilG_11689, TanjilG_32456, TanjilG_15150, TanjilG_18078, TanjilG_03638, TanjilG_03564, TanjilG_06325, TanjilG_23308, TanjilG_21231, TanjilG_06674, TanjilG_27344, TanjilG_15256, TanjilG_25988, TanjilG_03074, TanjilG_03026, TanjilG_28180, TanjilG_32081, TanjilG_28179, TanjilG_31675
Mixed, incl. NFD6/NOXY2-like, and Wound-induced protein: TanjilG_20300, TanjilG_27425, TanjilG_31155, TanjilG_11744, TanjilG_24370, TanjilG_03639, TanjilG_15150, TanjilG_03564, TanjilG_23308, TanjilG_06674, TanjilG_27344, TanjilG_03074, TanjilG_03026, TanjilG_28180, TanjilG_28179
Mixed, incl. Cell killing, and NFD6/NOXY2-like: TanjilG_27425, TanjilG_11744, TanjilG_15150, TanjilG_03564, TanjilG_23308, TanjilG_03026, TanjilG_28179
Cytosolic large ribosomal subunit: TanjilG_18714, TanjilG_07859, TanjilG_19945, TanjilG_18039, TanjilG_10562, TanjilG_15035, TanjilG_20234, TanjilG_06701, TanjilG_30516, TanjilG_33072, TanjilG_13590, TanjilG_04269, TanjilG_14339, TanjilG_32430, TanjilG_18264, TanjilG_01053, TanjilG_07598, TanjilG_28735, TanjilG_03282, TanjilG_19735, TanjilG_13136, TanjilG_09579, TanjilG_09054, TanjilG_02310, TanjilG_00468, TanjilG_12663, TanjilG_16792, TanjilG_17384, TanjilG_30233, TanjilG_32530, TanjilG_02599, TanjilG_23422, TanjilG_19727, TanjilG_05856, TanjilG_01311, TanjilG_31612, TanjilG_26797, TanjilG_33022, TanjilG_22602, TanjilG_29029, TanjilG_25325, TanjilG_20397
Mixed, incl. Regulatory protein NPR, and Regulatory protein NPR5/6: TanjilG_16830, TanjilG_29206, TanjilG_27123, TanjilG_32325, TanjilG_11826, TanjilG_28549
Mixed, incl. Phloem protein 2, and Remorin, C-terminal: TanjilG_27396, TanjilG_12874, TanjilG_18078, TanjilG_21231, TanjilG_31675
Mixed, incl. Wound-induced protein, and DRM complex: TanjilG_11731, TanjilG_03854, TanjilG_02153, TanjilG_15715, TanjilG_20855
Mixed, incl. BZR family, and AWPM-19-like: TanjilG_12988, TanjilG_13629, TanjilG_13028, TanjilG_16629, TanjilG_32333, TanjilG_04041, TanjilG_22797
Mixed, incl. PAP2 superfamily, and Protein of unknown function (DUF2462): TanjilG_25162, TanjilG_31831, TanjilG_11679, TanjilG_22966, TanjilG_15667, TanjilG_31192, TanjilG_26765, TanjilG_02201, TanjilG_32129, TanjilG_03823, TanjilG_21473, TanjilG_09700, TanjilG_29419, TanjilG_32628, TanjilG_21209, TanjilG_02613, TanjilG_28364, TanjilG_06053, TanjilG_04738, TanjilG_01749
Mixed, incl. PAP2 superfamily, and Protein of unknown function (DUF2462): TanjilG_25162, TanjilG_31831, TanjilG_02201, TanjilG_32129, TanjilG_03823, TanjilG_09700, TanjilG_32628, TanjilG_02613, TanjilG_06053, TanjilG_01749
Mixed, incl. Zeta toxin, and RF2-like transcription factor, bZIP domain: TanjilG_25162, TanjilG_32129, TanjilG_03823, TanjilG_02613, TanjilG_06053
Mixed, incl. PAP2 superfamily, and Stress-induced protein Di19, C-terminal: TanjilG_22966, TanjilG_15667, TanjilG_26765, TanjilG_21473, TanjilG_21209, TanjilG_04738
Mostly uncharacterized, incl. Cytokinin-induced F-Box protein AT3G44326-like, and AWPM-19-like: TanjilG_26772, TanjilG_26042, TanjilG_19682, TanjilG_01047, TanjilG_14136, TanjilG_24339, TanjilG_20678, TanjilG_05700, TanjilG_06882, TanjilG_27495, TanjilG_23537, TanjilG_03153
Mixed, incl. Cytokinin-induced F-Box protein AT3G44326-like, and Transcription factor SAC51-like: TanjilG_01047, TanjilG_24339, TanjilG_20678, TanjilG_05700, TanjilG_06882, TanjilG_03153
Mixed, incl. AWPM-19-like, and Protodermal factor 1: TanjilG_26772, TanjilG_26042, TanjilG_19682, TanjilG_14136, TanjilG_27495, TanjilG_23537
Mostly uncharacterized, incl. NAC domain-containing protein SOG1-like, and Protein of unknown function DUF3727: TanjilG_19568, TanjilG_10925, TanjilG_30726, TanjilG_16306, TanjilG_03592, TanjilG_11332, TanjilG_19501, TanjilG_07838, TanjilG_22217, TanjilG_17381, TanjilG_30253, TanjilG_28609, TanjilG_04272, TanjilG_04543, TanjilG_04319, TanjilG_04538, TanjilG_18861, TanjilG_31335
Mixed, incl. NAC domain-containing protein SOG1-like, and Putative nuclear localisation signal: TanjilG_19568, TanjilG_11332, TanjilG_07838, TanjilG_17381, TanjilG_30253, TanjilG_04272, TanjilG_04543, TanjilG_04319, TanjilG_18861, TanjilG_31335
Mixed, incl. Putative nuclear localisation signal, and Protein SOSEKI, magnoliopsida: TanjilG_11332, TanjilG_07838, TanjilG_04319, TanjilG_18861, TanjilG_31335
Mixed, incl. Arabinogalactan peptide, and Cell killing: TanjilG_19568, TanjilG_17381, TanjilG_30253, TanjilG_04272, TanjilG_04543
Mixed, incl. Protein of unknown function DUF3727, and Complex 1 protein (LYR family): TanjilG_30726, TanjilG_16306, TanjilG_03592, TanjilG_19501, TanjilG_22217
Mixed, incl. Tetraspani, plant, and Mature ribosome assembly: TanjilG_25002, TanjilG_01104, TanjilG_07729, TanjilG_10897, TanjilG_03796, TanjilG_20946, TanjilG_03436, TanjilG_13084, TanjilG_15192, TanjilG_07906, TanjilG_11294, TanjilG_15308, TanjilG_24442, TanjilG_17906, TanjilG_14706, TanjilG_13975, TanjilG_24465, TanjilG_15657, TanjilG_12050, TanjilG_31985, TanjilG_18272, TanjilG_02498, TanjilG_31189, TanjilG_27222, TanjilG_26535, TanjilG_02236, TanjilG_27017, TanjilG_07384, TanjilG_17141, TanjilG_26283, TanjilG_05021, TanjilG_29510, TanjilG_30201, TanjilG_00674, TanjilG_23594, TanjilG_23576, TanjilG_03265, TanjilG_03239, TanjilG_22738, TanjilG_16037, TanjilG_04656, TanjilG_24562, TanjilG_18940, TanjilG_22488, TanjilG_29056, TanjilG_29043, TanjilG_13306, TanjilG_13397, TanjilG_20401
Mixed, incl. Tetraspani, plant, and Outer envelope pore protein 24: TanjilG_01104, TanjilG_07729, TanjilG_10897, TanjilG_03796, TanjilG_03436, TanjilG_13084, TanjilG_11294, TanjilG_15308, TanjilG_24442, TanjilG_17906, TanjilG_14706, TanjilG_24465, TanjilG_18272, TanjilG_02498, TanjilG_31189, TanjilG_27222, TanjilG_02236, TanjilG_07384, TanjilG_29510, TanjilG_00674, TanjilG_23576, TanjilG_22738, TanjilG_04656, TanjilG_29056, TanjilG_29043, TanjilG_13397
Mixed, incl. Tetraspani, plant, and BTB/POZ domain-containing protein POB1-like: TanjilG_07729, TanjilG_10897, TanjilG_03796, TanjilG_13084, TanjilG_11294, TanjilG_15308, TanjilG_17906, TanjilG_24465, TanjilG_02498, TanjilG_31189, TanjilG_27222, TanjilG_02236, TanjilG_07384, TanjilG_29510, TanjilG_00674, TanjilG_23576, TanjilG_22738, TanjilG_04656, TanjilG_29056, TanjilG_29043, TanjilG_13397
Mixed, incl. Tetraspani, plant, and Rubber elongation factor: TanjilG_10897, TanjilG_13084, TanjilG_11294, TanjilG_17906, TanjilG_24465, TanjilG_31189, TanjilG_27222, TanjilG_02236, TanjilG_29510, TanjilG_22738, TanjilG_04656, TanjilG_29056, TanjilG_13397
Mixed, incl. Tetraspanin, conserved site, and Seed maturation protein: TanjilG_10897, TanjilG_17906, TanjilG_24465, TanjilG_31189, TanjilG_27222, TanjilG_22738, TanjilG_04656, TanjilG_13397
Mixed, incl. Rubber elongation factor, and Tetraspani, plant: TanjilG_13084, TanjilG_11294, TanjilG_02236, TanjilG_29510, TanjilG_29056
Mixed, incl. BTB/POZ domain-containing protein POB1-like, and APO domain: TanjilG_07729, TanjilG_03796, TanjilG_02498, TanjilG_07384, TanjilG_23576, TanjilG_29043
Outer envelope pore protein 24, and Tetraspani, plant: TanjilG_01104, TanjilG_03436, TanjilG_24442, TanjilG_14706, TanjilG_18272
Mixed, incl. AtDRB-like, second double-stranded RNA binding domain, plant, and Mature ribosome assembly: TanjilG_25002, TanjilG_20946, TanjilG_15192, TanjilG_07906, TanjilG_13975, TanjilG_15657, TanjilG_12050, TanjilG_26535, TanjilG_27017, TanjilG_17141, TanjilG_30201, TanjilG_03265, TanjilG_03239, TanjilG_16037, TanjilG_24562, TanjilG_18940, TanjilG_22488, TanjilG_13306, TanjilG_20401
Mixed, incl. AtDRB-like, second double-stranded RNA binding domain, plant, and Drought induced 19 protein (Di19), zinc-binding: TanjilG_20946, TanjilG_15192, TanjilG_07906, TanjilG_13975, TanjilG_15657, TanjilG_12050, TanjilG_26535, TanjilG_27017, TanjilG_17141, TanjilG_03239, TanjilG_18940, TanjilG_22488
Mixed, incl. AtDRB-like, second double-stranded RNA binding domain, plant, and Phosphoglycerate dehydrogenase activity: TanjilG_15192, TanjilG_13975, TanjilG_12050, TanjilG_03239, TanjilG_22488
Mixed, incl. Zeta toxin, and Tetraspani, plant: TanjilG_25002, TanjilG_30201, TanjilG_03265, TanjilG_16037, TanjilG_24562, TanjilG_13306, TanjilG_20401
Mixed, incl. Protein of unknown function (DUF1645), and Protein of unknown function DUF1639: TanjilG_14890, TanjilG_08259, TanjilG_14160, TanjilG_11237, TanjilG_22289, TanjilG_16581, TanjilG_00401, TanjilG_06515, TanjilG_15693, TanjilG_15846, TanjilG_19492, TanjilG_17568, TanjilG_17567, TanjilG_03480, TanjilG_14469, TanjilG_17059, TanjilG_12885, TanjilG_11554, TanjilG_20791, TanjilG_05481, TanjilG_25577, TanjilG_09741, TanjilG_12358, TanjilG_07390, TanjilG_03866, TanjilG_04059, TanjilG_02741, TanjilG_19954, TanjilG_05901, TanjilG_05843, TanjilG_32804, TanjilG_15939, TanjilG_04148
